AGORA2 Streptococcus thermophilus ND03: Pentose phosphate pathway
Organism: Streptococcus thermophilus ND03
11 reactions and 17 genes.

- 6-Phospho-D-gluconate → 2-Dehydro-3-deoxy-D-gluconate 6-phosphate + H2O in the cytosol. 6-phosphogluconate dehydratase (EC 4.2.1.12), encoded by 767463.3.1914_2.peg.
- Sedoheptulose + ATP ⇌ Sedoheptulose 1-phosphate + ADP + H+ in the cytosol. ATP:Sedoheptulose 1-Phosphotransferase (EC 2.7.1.3), encoded by STND_RS04045.
- alpha-D-Ribose 1-phosphate ⇌ alpha-D-Ribose 5-phosphate in the cytosol. Phosphopentomutase (EC 5.4.2.-, 5.4.2.2, 5.4.2.7), encoded by STND_RS05230 or WP_014608357.1.
- ATP + alpha-D-Ribose 5-phosphate ⇌ AMP + H+ + 5-Phospho-alpha-D-ribose 1-diphosphate in the cytosol. Phosphoribosylpyrophosphate Synthetase (EC 2.7.6.1), encoded by STND_RS06915 or STND_RS00210 or WP_002948994.1.
- alpha-D-Ribose 5-phosphate ⇌ D-ribulose 5-phosphate(2-) in the cytosol. Ribose-5-Phosphate Isomerase (EC 5.3.1.6), encoded by 767463.3.1115_39.peg.
- D-ribulose 5-phosphate(2-) ⇌ D-xylulose 5-phosphate(2-) in the cytosol. Ribulose 5-Phosphate 3-Epimerase (EC 5.1.3.1), encoded by (WP_014608710.1 or STND_RS08505) or (STND_RS05945 or STND_RS03170 or H0506_RS05710 [WP_011226149.1] or WP_011680922.1).
- alpha-D-Ribose 5-phosphate + D-xylulose 5-phosphate(2-) ⇌ Glyceraldehyde 3-phosphate + Sedoheptulose 7-phosphate in the cytosol. Transketolase (EC 2.2.1.1), encoded by 767463.3.330_42.peg.
- D-Erythrose 4-phosphate + D-xylulose 5-phosphate(2-) ⇌ D-Fructose 6-phosphate + Glyceraldehyde 3-phosphate in the cytosol. Transketolase (EC 2.2.1.1), encoded by 767463.3.330_42.peg.
- ATP + Sedoheptulose 7-phosphate → ADP + H+ + Sedoheptulose 1,7-bisphosphate in the cytosol. ATPSedoheptulose 7-phosphate 1-phosphotransferase (EC 2.7.1.11), encoded by STND_RS05660.
- Sedoheptulose 1,7-bisphosphate ⇌ Dihydroxyacetone phosphate + D-Erythrose 4-phosphate in the cytosol. Sedoheptulose 1,7-bisphosphate D-glyceraldehyde-3-phosphate-lyase (EC 4.1.2.13), encoded by STND_RS09095.
- 2-Deoxy-D-ribose 1-phosphate ⇌ 2-deoxy-D-ribose 5-phosphate(2-) in the cytosol. 2-Deoxy-D-Ribose 1-Phosphate 1, 5-Phosphomutase Ec:5.4.2.7, encoded by WP_014608357.1 or STND_RS05230.

Genes: 767463.3.1914_2.peg, STND_RS09095, STND_RS04045, STND_RS05660, STND_RS05230, WP_014608357.1, STND_RS06915, STND_RS00210, WP_002948994.1, WP_014608710.1, STND_RS08505, STND_RS05945, STND_RS03170, H0506_RS05710, WP_011680922.1, 767463.3.1115_39.peg, 767463.3.330_42.peg